L-histidine biosynthesis in Hyphomicrobium denitrificans 1NES1

Class: Amino-acid biosynthesis. Proteins placed by automatic annotation (unreviewed entries).

Sub-pathway: L-histidine from 5-phospho-alpha-D-ribose 1-diphosphate
Step 1 of 9: ATP phosphoribosyltransferase (EC 2.4.2.17). Genes: hisG (HYPDE_36453, N0B9Q3)
  1-(5-phospho-beta-D-ribosyl)-ATP + diphosphate = 5-phospho-alpha-D-ribose 1-diphosphate + ATP [RHEA:18473]
Step 2 of 9: phosphoribosyl-ATP diphosphatase (EC 3.6.1.31). Genes: hisE (HYPDE_39783, N0BHK1)
  1-(5-phospho-beta-D-ribosyl)-ATP + H2O = 1-(5-phospho-beta-D-ribosyl)-5'-AMP + diphosphate + H(+) [RHEA:22828]
Step 3 of 9: phosphoribosyl-AMP cyclohydrolase (EC 3.5.4.19); phosphoribosyl-ATP diphosphatase (EC 3.6.1.31). Genes: hisI (HYPDE_30753, N0BCH7)
  1-(5-phospho-beta-D-ribosyl)-5'-AMP + H2O = 1-(5-phospho-beta-D-ribosyl)-5-[(5-phospho-beta-D-ribosylamino)methylideneamino]imidazole-4-carboxamide [RHEA:20049]
  1-(5-phospho-beta-D-ribosyl)-ATP + H2O = 1-(5-phospho-beta-D-ribosyl)-5'-AMP + diphosphate + H(+) [RHEA:22828]
Step 4 of 9: 1-(5-phosphoribosyl)-5-[(5-phosphoribosylamino)methylideneamino]imidazole-4-carboxamide isomerase (EC 5.3.1.16). Genes: hisA (HYPDE_40138, N0BGX7)
  1-(5-phospho-beta-D-ribosyl)-5-[(5-phospho-beta-D-ribosylamino)methylideneamino]imidazole-4-carboxamide = 5-[(5-phospho-1-deoxy-D-ribulos-1-ylimino)methylamino]-1-(5-phospho-beta-D-ribosyl)imidazole-4-carboxamide [RHEA:15469]
Step 5 of 9: imidazole glycerol-phosphate synthase (EC 4.3.2.10). Genes: hisF (HYPDE_40158, N0BHR2)
  5-[(5-phospho-1-deoxy-D-ribulos-1-ylimino)methylamino]-1-(5-phospho-beta-D-ribosyl)imidazole-4-carboxamide + L-glutamine = D-erythro-1-(imidazol-4-yl)glycerol 3-phosphate + 5-amino-1-(5-phospho-beta-D-ribosyl)imidazole-4-carboxamide + L-glutamate + H(+) [RHEA:24793]
Step 5 of 9: imidazole glycerol-phosphate synthase (EC 4.3.2.10); glutaminase (EC 3.5.1.2). Genes: hisH (HYPDE_40118, N0BBP1)
  5-[(5-phospho-1-deoxy-D-ribulos-1-ylimino)methylamino]-1-(5-phospho-beta-D-ribosyl)imidazole-4-carboxamide + L-glutamine = D-erythro-1-(imidazol-4-yl)glycerol 3-phosphate + 5-amino-1-(5-phospho-beta-D-ribosyl)imidazole-4-carboxamide + L-glutamate + H(+) [RHEA:24793]
  L-glutamine + H2O = L-glutamate + NH4(+) [RHEA:15889]
Step 6 of 9: imidazoleglycerol-phosphate dehydratase (EC 4.2.1.19). Genes: hisB (HYPDE_40108, N0BHQ3)
  D-erythro-1-(imidazol-4-yl)glycerol 3-phosphate = 3-(imidazol-4-yl)-2-oxopropyl phosphate + H2O [RHEA:11040]
Step 7 of 9: histidinol-phosphate transaminase (EC 2.6.1.9). Genes: hisC (HYPDE_37578, N0BA90)
  L-histidinol phosphate + 2-oxoglutarate = 3-(imidazol-4-yl)-2-oxopropyl phosphate + L-glutamate [RHEA:23744]
Step 9 of 9: histidinol dehydrogenase (EC 1.1.1.23). Genes: hisD (HYPDE_37223, N0BFA0)
  L-histidinol + 2 NAD(+) + H2O = L-histidine + 2 NADH + 3 H(+) [RHEA:20641]
